Pathway: measles pathway
Species: Mus musculus
Database: Rat Genome Database Pathway Ontology annotations
Description: The measles virus (MV) of the genus Morbillivirus is the causative agent of the condition that bears its name. The condition causes immunosuppression and several MV proteins are thought to interfere with the normal host immune responses.
Identifier: PW:0001058
Synonyms: measles infection pathway; morbilli pathway; Rubeola pathway
Parent terms: is a infectious disease pathway
Evidence codes: IEA electronic annotation

Genes annotated directly: IEA from KEGG (136):
Rela, Cdk2, Myd88, Fyn, Ifna6, Ifna5, Ccnd1, Il2rg, Traf6, Rab9b, Stat2, Hspa1b, Ifna4, Mx2, Pik3r5, Tlr9, Hspa1l, Pik3cg, Adar, Il2rb, Rack1, Csnk2a2, Pik3ca, Oas2, Pik3cd,
Eif2ak4, Fas, Il12a, Hspa8, Ifnar2, Ifngr2, Jak1, Eif2ak2, Ifna13, Pik3r1, Ccne2, Stat1, Fasl, Trp73, Ifna12, Il6, Cd209c, Ccnd2, Nfkbia, Gsk3b, Ccne1, Ifna14, Ifnab, Cdk6, Tnfsf10,
Tlr4, Mavs, Ikbke, Eif3h, Tbk1, Rchy1, Jak2, Oas3, Ifna11, Msn, Cd209f, Cdkn1b, Tab2, Prkcq, Il2ra, Cd209b, Il13, Bbc3, Cblb, Tnfaip3, Tyk2, Ifngr1, Eif2ak1, Eif2s1, Tlr2,
Cd209a, Il12b, Trp53, Cd3d, Map3k7, Akt3, Rab9, Hspa2, Il1b, Csnk2b, Tnfrsf10b, Irf9, Ifng, Ifnar1, Stat5b, Irak1, Irak4, Pik3cb, Oas1a, Ifnb1, Akt2, Sh2d1a, Stat3, Nfkbib, Oas1b,
Fcgr2b, Pik3r3, Irf3, Ifna1, Cd46, Ifna9, Cd28, Nfkb1, Il1a, Cdk4, Ifna7, Ifna15, Eif2ak3, Chuk, Slamf1, Akt1, Jak3, Ifih1, Il2, Hspa1a, Dok1, Il4, Irf7, Ifna2, Cd3g,
Csnk2a1, Pik3r2, Cd209e, Cd3e, Tacr1, Cd209d, Tlr7, Cd209g, Rigi, Ccnd3, Stat5a
